Organism: Punica granatum
Source: MapMan bin assignment (PLAZA 5.0)

Genes assigned to this bin (1):
- PGR102G2566

MapMan bin: RNA processing > organelle machinery > RNA modification > C-to-U RNA editing > PPR-type RNA editing factor activities > RNA editing factor (CWM1)
Identifier: 16.11.3.3.4.61
Parent bin: RNA processing > organelle machinery > RNA modification > C-to-U RNA editing > PPR-type RNA editing factor activities
